Galactose metabolism - Thiomonas arsenitoxydans
KEGG pathway thi00052
Organism: Thiomonas arsenitoxydans (Prokaryotes > Bacteria > Betaproteobacteria > Thiomonas)
Genes are placed on KEGG's reference pathway by orthology. The organism may not use every step.
Class: Metabolism > Carbohydrate metabolism

[Reactions]
- UDP-alpha-D-galactose <=> UDP-glucose. UDP-glucose <=> UDP-alpha-D-galactose (R00291, EC 5.1.3.2). Catalysed by UDP-glucose 4-epimerase: galE (THI_1028).
- D-Tagatose 6-phosphate <=> D-Tagatose 1,6-bisphosphate. D-Tagatose 6-phosphate + ATP <=> D-Tagatose 1,6-bisphosphate + ADP (R03236, EC 2.7.1.11). Catalysed by 6-phosphofructokinase 2: THI_1131.
- D-Tagatose 6-phosphate <=> D-Tagatose 1,6-bisphosphate. CTP + D-Tagatose 6-phosphate <=> CDP + D-Tagatose 1,6-bisphosphate (R03237, EC 2.7.1.11). Catalysed by 6-phosphofructokinase 2: THI_1131.
- D-Tagatose 6-phosphate <=> D-Tagatose 1,6-bisphosphate. UTP + D-Tagatose 6-phosphate <=> UDP + D-Tagatose 1,6-bisphosphate (R03238, EC 2.7.1.11). Catalysed by 6-phosphofructokinase 2: THI_1131.
- D-Tagatose 6-phosphate <=> D-Tagatose 1,6-bisphosphate. ITP + D-Tagatose 6-phosphate <=> IDP + D-Tagatose 1,6-bisphosphate (R03239, EC 2.7.1.11). Catalysed by 6-phosphofructokinase 2: THI_1131.
- alpha-D-Glucose <=> alpha-D-Glucose 6-phosphate. ATP + alpha-D-Glucose <=> ADP + alpha-D-Glucose 6-phosphate (R01786, EC 2.7.1.2). Catalysed by glucokinase: glk (THI_0007).
- D-Glucose 1-phosphate <=> UDP-glucose. UTP + D-Glucose 1-phosphate <=> Diphosphate + UDP-glucose (R00289, EC 2.7.7.9). Catalysed by UTP--glucose-1-phosphate uridylyltransferase: galU (THI_2228).
- D-Glucose 1-phosphate <=> alpha-D-Glucose 6-phosphate (R00959, EC 5.4.2.2). Catalysed by phosphoglucomutase: pgm (THI_1387); phosphomannomutase / phosphoglucomutase: manB (THI_1199).
